Pentose and glucuronate interconversions in unclassified Oscillospiraceae (metagenomic species pangenome msp_0612)
Subsystem of Gut microbiome atlas model msp_0612, a genome-scale metabolic model of unclassified Oscillospiraceae (metagenomic species pangenome msp_0612). It holds 11 reactions.
The model file names no subsystems; reactions are grouped by the subsystem or pathway that their identifiers have in BiGG, VMH, KEGG or MetaCyc, so a group may be only a fragment of its pathway.

reaction | equation | compartment | EC | gene rule | PMID
UDPglucose:NAD+ oxidoreductase | H2O + 2 NAD + UDP-glucose -> 2 NADH + 3 H+ + UDPglucuronate | cytosol | 1.1.1.22 | - | -
D-xylose:NADP+ 1-oxidoreductase | NADP + Xylose <-> NADPH + H+ + D-Xylonolactone | cytosol | 1.1.1.179 | - | -
ATP:D-ribulose 5-phosphotransferase | ATP + D-Ribulose -> ADP + D-Ribulose5-phosphate | cytosol | 2.7.1.16, 2.7.1.47 | - | -
2-Dehydro-3-deoxy-D-gluconate:NAD+ 5-oxidoreductase | NADH + H+ + 2,5-Diketo-3-deoxy-D-gluconate -> NAD + 2-keto-3-deoxygluconate | cytosol | 1.1.1.125, 1.1.1.127 | - | -
ATP:D-xylulose 5-phosphotransferase | ATP + D-Lyxulose -> ADP + D-Xylulose5-phosphate | cytosol | 2.7.1.17 | - | -
L-ribulose-5-phosphate 4-epimerase | L-ribulose-5-phosphate <-> D-Xylulose5-phosphate | cytosol | 5.1.3.4 | - | -
L-Arabinose ketol-isomerase | L-Arabinose <-> L-Ribulose | cytosol | 5.3.1.4 | - | -
ATP:L-ribulose 5-phosphotransferase | ATP + L-Ribulose -> ADP + L-ribulose-5-phosphate | cytosol | 2.7.1.16 | - | -
D-Altronate:NAD+ 3-oxidoreductase | NAD + D-Altronate <-> NADH + H+ + D-Tagaturonate | cytosol | 1.1.1.58 | - | -
D-mannonate hydro-lyase | D-Mannonate -> H2O + 2-keto-3-deoxygluconate | cytosol | 4.2.1.8 | - | -
beta-D-Glucuronoside glucuronosohydrolase | H2O + Glucuronide -> Alcohol + Glucuronate | cytosol | 3.2.1.31 | - | -